Glyoxylate and dicarboxylate metabolism - Coccidioides immitis
KEGG pathway cim00630
Organism: Coccidioides immitis (Eukaryotes > Fungi > Ascomycetes > Eurotiomycetes)
Genes are placed on KEGG's reference pathway by orthology. The organism may not use every step.
Class: Metabolism > Carbohydrate metabolism

## Glyoxylate cycle (module M00012, complete in this genome)
Step 1: Acetyl-CoA + Oxaloacetate <=> Citrate. Citrate + CoA <=> Acetyl-CoA + H2O + Oxaloacetate (R00351, EC 2.3.3.1). Catalysed by citrate synthase: CIMG_06294, CIMG_10114.
Step 2: Citrate <=> cis-Aconitate. Citrate <=> cis-Aconitate + H2O (R01325, EC 4.2.1.3). Catalysed by aconitate hydratase: CIMG_01729.
Step 3: cis-Aconitate <=> Isocitrate. Isocitrate <=> cis-Aconitate + H2O (R01900, EC 4.2.1.3). Catalysed by aconitate hydratase: CIMG_01729.
Step 4: Isocitrate => Glyoxylate. Isocitrate <=> Succinate + Glyoxylate (R00479, EC 4.1.3.1). Catalysed by isocitrate/methylisocitrate lyase: CIMG_01988, CIMG_10137.
Step 5: Acetyl-CoA + Glyoxylate <=> (S)-Malate. (S)-Malate + CoA <=> Acetyl-CoA + H2O + Glyoxylate (R00472, EC 2.3.3.9). Catalysed by malate synthase: CIMG_10106.
Step 6: (S)-Malate <=> Oxaloacetate. (S)-Malate + NAD+ <=> Oxaloacetate + NADH + H+ (R00342, EC 1.1.1.37). Catalysed by malate dehydrogenase: CIMG_02580, CIMG_05466.

## Photorespiration (module M00532, partly present)
Step 1: D-Ribulose 1,5-bisphosphate => 2-Phosphoglycolate + 3-Phospho-D-glycerate. Reaction R03140. No gene is listed for this step.
Step 2: 2-Phosphoglycolate => Glycolate. Reaction R01334. No gene is listed for this step.
Step 3: Glycolate + Oxygen <=> Glyoxylate + Hydrogen peroxide (R00475, EC 1.1.3.15). Catalysed by (S)-2-hydroxy-acid oxidase: CIMG_03167.
Step 4: Hydrogen peroxide => Oxygen. 2 Hydrogen peroxide <=> Oxygen + 2 H2O (R00009, EC 1.11.1.6). Catalysed by catalase: CIMG_10158, CIMG_04336.
Step 5: From the product of step 3: Glyoxylate + L-Glutamate => 2-Oxoglutarate + Glycine. Glycine + 2-Oxoglutarate <=> Glyoxylate + L-Glutamate (R00372, EC 2.6.1.44). Catalysed by alanine-glyoxylate transaminase / serine-glyoxylate transaminase / serine-pyruvate transaminase: CIMG_07122.
* Alternative to step 5: Glyoxylate => Glycine. L-Alanine + Glyoxylate <=> Pyruvate + Glycine (R00369, EC 2.6.1.44). Catalysed by alanine-glyoxylate transaminase / serine-glyoxylate transaminase / serine-pyruvate transaminase: CIMG_07122.
Step 6: Glycine => L-Serine. 5,10-Methylenetetrahydrofolate + Glycine + H2O <=> Tetrahydrofolate + L-Serine (R00945, EC 2.1.2.1). Catalysed by glycine hydroxymethyltransferase: CIMG_01885, CIMG_00924.
Step 7: L-Serine + Glyoxylate <=> Hydroxypyruvate + Glycine (R00588, EC 2.6.1.45). Catalysed by alanine-glyoxylate transaminase / serine-glyoxylate transaminase / serine-pyruvate transaminase: CIMG_07122.
Step 8: Hydroxypyruvate => D-Glycerate. D-Glycerate + NAD+ <=> Hydroxypyruvate + NADH + H+ (R01388, EC 1.1.1.26). Catalysed by glyoxylate reductase: CIMG_01609, CIMG_03193.
Step 9: D-Glycerate => 3-Phospho-D-glycerate. ATP + D-Glycerate <=> ADP + 3-Phospho-D-glycerate (R01514, EC 2.7.1.31). Catalysed by D-glycerate 3-kinase: CIMG_08690.
Step 10: From the product of step 7: Glycine => Ammonia. Glycine + Tetrahydrofolate + NAD+ <=> 5,10-Methylenetetrahydrofolate + Ammonia + CO2 + NADH + H+ (R01221, EC 1.4.1.27). Catalysed by glycine cleavage system P protein (glycine dehydrogenase): CIMG_08452; dihydrolipoyl dehydrogenase: CIMG_05551; glycine cleavage system T protein (aminomethyltransferase): CIMG06916 (CIMG_11859); glycine cleavage system H protein: CIMG_09014.

## Further reactions
* Acetyl-CoA => Acetoacetyl-CoA. 2 Acetyl-CoA <=> CoA + Acetoacetyl-CoA (R00238, EC 2.3.1.9). Catalysed by acetyl-CoA C-acetyltransferase: CIMG_02874, CIMG_02262.
* Oxalate => Formate. Oxalate <=> Formate + CO2 (R00522, EC 4.1.1.2). Catalysed by oxalate decarboxylase: CIMG_04107.
* Formate <=> CO2. Formate + NAD+ <=> H+ + CO2 + NADH (R00519, EC 1.17.1.9). Catalysed by formate dehydrogenase: CIMG_02650.
* Oxalate => Oxalyl-CoA. ATP + Oxalate + CoA <=> AMP + Diphosphate + Oxalyl-CoA (R01558, EC 6.2.1.8). Catalysed by oxalate---CoA ligase: CIMG_04118.
* Glycolate <=> Glyoxylate. Glycolate + NAD+ <=> Glyoxylate + NADH + H+ (R00717, EC 1.1.1.26). Catalysed by glyoxylate reductase: CIMG_01609, CIMG_03193.
* L-Glutamate => L-Glutamine. ATP + L-Glutamate + Ammonia <=> ADP + Orthophosphate + L-Glutamine (R00253, EC 6.3.1.2). Catalysed by glutamine synthetase: CIMG_10075, CIMG_09122.
* D-Glycerate => 2-Phospho-D-glycerate. D-Glycerate + ATP <=> 2-Phospho-D-glycerate + ADP (R08572, EC 2.7.1.165). Catalysed by glycerate 2-kinase: CIMG_00534.
* Acetate => Acetyl-CoA. ATP + Acetate + CoA <=> AMP + Diphosphate + Acetyl-CoA (R00235, EC 6.2.1.1). Catalysed by acetyl-CoA synthetase: CIMG_01510.
* 4-Hydroxy-2-oxoglutarate <=> Pyruvate + Glyoxylate (R00470, EC 4.1.3.16). Catalysed by 4-hydroxy-2-oxoglutarate aldolase: CIMG_06885, CIMG_00151.
* N-Formylderivatives => Formate. Formamide + H2O <=> Formate + Ammonia (R00524, EC 3.5.1.49). Catalysed by formamidase: CIMG_05578.

## Compounds on the reference map, across all species
Oxygen; CO2; Ammonia; Pyruvate; Acetyl-CoA; L-Glutamate; 2-Oxoglutarate; Hydrogen peroxide; Acetate; Oxaloacetate; Glycine; Succinate; Glyoxylate; Formate; L-Glutamine; L-Serine; Succinyl-CoA; Propanoyl-CoA; Glycerone phosphate; Butanoyl-CoA; (S)-Malate; Citrate; Glycolate; Hydroxypyruvate; 3-Phospho-D-glycerate; Oxalate; D-Glycerate; Glycolaldehyde; Isocitrate; Oxalyl-CoA; Acetoacetyl-CoA; cis-Aconitate; meso-Tartaric acid; 2-Phospho-D-glycerate; (S)-Methylmalonyl-CoA; Formyl-CoA; Crotonoyl-CoA; Pentanoyl-CoA; (R,R)-Tartaric acid; Dihydroxyfumarate; 2-Phosphoglycolate; 4-Hydroxy-2-oxoglutarate; 2-Hydroxy-3-oxopropanoate; D-Ribulose 1,5-bisphosphate; (R)-Methylmalonyl-CoA; Ethylene glycol; Mesaconate; 3-Ethylmalate; 3-Oxalomalate; 3-Propylmalate; Formyl phosphate; 2-Hydroxy-3-oxoadipate; 2-Hydroxy-3-oxosuccinate; trans-2,3-Epoxysuccinate; (R)-3-Hydroxybutanoyl-CoA; L-threo-3-Methylaspartate; L-Malyl-CoA; L-erythro-3-Methylmalyl-CoA; 2-Methylfumaryl-CoA; N-Formylderivatives; (2S)-Ethylmalonyl-CoA; (2S)-Methylsuccinyl-CoA; (2R)-Ethylmalonyl-CoA; D-Ribulose 1-phosphate

## Modules complete in this genome
* Glyoxylate cycle (M00012)
* Glycine cleavage system (M00621)

## Related pathways
* Glycolysis / Gluconeogenesis; Citrate cycle (TCA cycle); Pentose phosphate pathway; Ascorbate and aldarate metabolism; Fatty acid degradation; Purine metabolism; Alanine, aspartate and glutamate metabolism; Glycine, serine and threonine metabolism; Pyruvate metabolism; Carbon fixation by Calvin cycle; Vitamin B6 metabolism; Nitrogen metabolism
